Cysteine and methionine metabolism - Staphylococcus massiliensis WGS1515
KEGG pathway smls00270
Organism: Staphylococcus massiliensis WGS1515
The steps and any description are KEGG's general ones. This genome's genes are matched to them by orthology.
Only part of this genome's gene assignments is listed here.
Class: Metabolism > Amino acid metabolism

[Reactions]
L-Methionine => S-Adenosyl-L-methionine. Orthophosphate + Diphosphate + S-Adenosyl-L-methionine <=> ATP + L-Methionine + H2O (R00177, EC 2.5.1.6). Catalysed by S-adenosylmethionine synthetase: metK (ACF3N8_06600).
L-Homocysteine => L-Methionine. 5-Methyltetrahydropteroyltri-L-glutamate + L-Homocysteine <=> Tetrahydropteroyltri-L-glutamate + L-Methionine (R04405, EC 2.1.1.14). Catalysed by 5-methyltetrahydropteroyltriglutamate--homocysteine methyltransferase: metE (ACF3N8_02325).
L-Serine <=> O-Acetyl-L-serine. L-Serine + Acetyl-CoA <=> O-Acetyl-L-serine + CoA (R00586, EC 2.3.1.30). Catalysed by serine O-acetyltransferase: cysE (ACF3N8_01220).
